# RNA degradation - Pseudomonas umsongensis
KEGG pathway pum03018
Organism: Pseudomonas umsongensis (Prokaryotes > Bacteria > other Gammaproteobacteria > Pseudomonas)
The steps and any description are KEGG's general ones. This genome's genes are matched to them by orthology.
Only part of this genome's gene assignments is listed here.
Class: Genetic Information Processing > Folding, sorting and degradation

## Genes
ppk1 (HGP31_30075): polyphosphate kinase 1 [K00937; EC 2.7.4.1]
pnp (HGP31_04135): polyribonucleotide nucleotidyltransferase [K00962; EC 2.7.7.8]
HGP31_26700: polynucleotide adenylyltransferase PcnB [K00970; EC 2.7.7.19]
eno (HGP31_06030): phosphopyruvate hydratase [K01689; EC 4.2.1.11]
rho (HGP31_30035): transcription termination factor Rho [K03628]
HGP31_01640: RecQ family ATP-dependent DNA helicase [K03654; EC 5.6.2.4]
recQ (HGP31_07965): DNA helicase RecQ [K03654; EC 5.6.2.4]
hfq (HGP31_02875): host factor-I protein [K03666]
rhlB (HGP31_04850): ATP-dependent RNA helicase RhlB [K03732; EC 5.6.2.7]
dnaK (HGP31_04025): molecular chaperone DnaK [K04043]
groL (HGP31_15585): chaperonin GroEL [K04077; EC 5.6.1.7]
groL (HGP31_25725): chaperonin GroEL [K04077; EC 5.6.1.7]
HGP31_21310: DEAD/DEAH box helicase [K05592; EC 5.6.2.7]
rne (HGP31_23975): ribonuclease E [K08300; EC 3.1.26.12]
HGP31_27340: DEAD/DEAH box helicase [K11927; EC 5.6.2.7]
HGP31_29180: DEAD/DEAH box helicase [K11927; EC 5.6.2.7]
rnr (HGP31_02930): ribonuclease R [K12573; EC 3.1.13.1]
ppk2 (HGP31_14940): polyphosphate kinase 2 [K22468; EC 2.7.4.34]
